# RNA processing > organelle machinery > pre-RNA splicing > plastidial RNA splicing > mRNA processing factor (SOT5)

Organism: Zea mays
Source: MapMan bin assignment (MapMan store resource 537)

Genes assigned to this bin (1):
- LOC103636169 (pentatricopeptide repeat-containing protein At1g30610, chloroplastic)

Identifier: 16.6.1.1.19
Parent bin: RNA processing > organelle machinery > pre-RNA splicing > plastidial RNA splicing
